Pathway: Pentose phosphate pathway - Candidatus Babela massiliensis
KEGG pathway dpb00030
Organism: Candidatus Babela massiliensis (Prokaryotes > Bacteria > Bacteria incertae sedis > Babela)
Derived from the reference map by orthology, which does not show that the pathway is active here.
Only part of this genome's gene assignments is listed here.
Class: Metabolism > Carbohydrate metabolism

Reactions
D-Fructose 6-phosphate <=> alpha-D-Glucose 6-phosphate. alpha-D-Glucose 6-phosphate <=> D-Fructose 6-phosphate (R13199, EC 5.3.1.9). Catalysed by glucose-6-phosphate isomerase: pgi (BABL1_gene_430).
alpha-D-Glucose 6-phosphate <=> beta-D-Glucose 6-phosphate (R02739, EC 5.3.1.9). Catalysed by glucose-6-phosphate isomerase: pgi.
D-Ribulose 5-phosphate + Formaldehyde <=> D-arabino-Hex-3-ulose 6-phosphate (R05338, EC 4.1.2.43). Catalysed by 3-hexulose-6-phosphate synthase: hxlA (BABL1_gene_664).
alpha-D-Glucose 6-phosphate <=> beta-D-Fructose 6-phosphate (R02740, EC 5.3.1.9). Catalysed by glucose-6-phosphate isomerase: pgi.
alpha-D-Ribose 1-phosphate <=> D-Ribose 5-phosphate (R01057, EC 5.4.2.2). Catalysed by phosphomannomutase / phosphoglucomutase: algC (BABL1_gene_722).
